Phosphonate and phosphinate metabolism - Corvus cornix (hooded crow)
KEGG pathway ccw00440
Organism: Corvus cornix (hooded crow) (Eukaryotes > Animals > Birds > Passeriformes)
The steps and any description are KEGG's general ones. This genome's genes are matched to them by orthology.
Class: Metabolism > Metabolism of other amino acids

[Reactions]
- 2-Aminoethylphosphonate => CMP-2-aminoethylphosphonate. CTP + 2-Aminoethylphosphonate <=> Diphosphate + CMP-2-aminoethylphosphonate (R04247, EC 2.7.7.14). Catalysed by ethanolamine-phosphate cytidylyltransferase: PCYT2 (104698191).
- CMP-2-aminoethylphosphonate => Diacylglyceryl-2-aminoethylphosphonate. CMP-2-aminoethylphosphonate + 1,2-Diacyl-sn-glycerol <=> CMP + Diacylglyceryl-2-aminoethylphosphonate (R04920, EC 2.7.8.1). Catalysed by ethanolaminephosphotransferase: SELENOI (104690407); choline/ethanolamine phosphotransferase: CEPT1 (104692467).
- N-Trimethyl-2-aminoethylphosphonate => CMP-N-trimethyl-2-aminoethylphosphonate. CTP + N-Trimethyl-2-aminoethylphosphonate <=> Diphosphate + CMP-N-trimethyl-2-aminoethylphosphonate (R02590, EC 2.7.7.15). Catalysed by choline-phosphate cytidylyltransferase: PCYT1A (104687935), PCYT1B (104686205).
- CMP-N-trimethyl-2-aminoethylphosphonate => Diacylglyceryl-N-trimethyl-2-aminoethylphosphonate. CMP-N-trimethyl-2-aminoethylphosphonate + 1,2-Diacyl-sn-glycerol <=> CMP + Diacylglyceryl-N-trimethyl-2-aminoethylphosphonate (R04922, EC 2.7.8.2). Catalysed by diacylglycerol cholinephosphotransferase: CHPT1 (104696223); choline/ethanolamine phosphotransferase: CEPT1.
